Pathway: D-Amino acid metabolism - Corynebacterium variabile
KEGG pathway cva00470
Organism: Corynebacterium variabile (Prokaryotes > Bacteria > Actinomycetota > Corynebacterium)
The steps and any description are KEGG's general ones. This genome's genes are matched to them by orthology.
Class: Metabolism > Metabolism of other amino acids

Reactions:
* cis-4-Hydroxy-D-proline => 1-Pyrroline-4-hydroxy-2-carboxylate. cis-4-Hydroxy-D-proline + Oxygen <=> 1-Pyrroline-4-hydroxy-2-carboxylate + Hydrogen peroxide (R04221, EC 1.4.3.3). Catalysed by D-amino-acid oxidase: CVAR_2656.
* D-Ornithine => 5-Amino-2-oxopentanoic acid. D-Ornithine + H2O + Oxygen <=> 5-Amino-2-oxopentanoic acid + Ammonia + Hydrogen peroxide (R02457, EC 1.4.3.3). Catalysed by D-amino-acid oxidase: CVAR_2656.
* D-Arginine => 5-Guanidino-2-oxopentanoate. D-Arginine + H2O + Oxygen <=> 5-Guanidino-2-oxopentanoate + Ammonia + Hydrogen peroxide (R02923, EC 1.4.3.3). Catalysed by D-amino-acid oxidase: CVAR_2656.
* D-Alanine => D-Alanyl-D-alanine. ATP + 2 D-Alanine <=> ADP + Orthophosphate + D-Alanyl-D-alanine (R01150, EC 6.3.2.4). Catalysed by D-alanine-D-alanine ligase: ddlA (CVAR_1746).
* L-Aspartate <=> D-Aspartate (R00491, EC 5.1.1.13). Catalysed by aspartate racemase: CVAR_2622.
* D-Glutamine => D-Glutamate. D-Glutamine + H2O <=> D-Glutamate + Ammonia (R01579, EC 3.5.1.2). Catalysed by glutaminase: glsA (CVAR_1223); phosphoribosylformylglycinamidine synthase subunit PurQ / glutaminase: purQ (CVAR_0565).
* D-Glutamate => UDP-N-acetylmuramoyl-L-alanyl-D-glutamate. ATP + UDP-N-acetylmuramoyl-L-alanine + D-Glutamate <=> ADP + Orthophosphate + UDP-N-acetylmuramoyl-L-alanyl-D-glutamate (R02783, EC 6.3.2.9). Catalysed by UDP-N-acetylmuramoylalanine--D-glutamate ligase: murD (CVAR_1160).
* L-Glutamate <=> D-Glutamate (R00260, EC 5.1.1.3). Catalysed by glutamate racemase: CVAR_0733.
* D-Proline => 1-Pyrroline-2-carboxylate. D-Proline + Oxygen <=> 1-Pyrroline-2-carboxylate + Hydrogen peroxide (R02894, EC 1.4.3.3). Catalysed by D-amino-acid oxidase: CVAR_2656.
* LL-2,6-Diaminoheptanedioate <=> meso-2,6-Diaminoheptanedioate (R02735, EC 5.1.1.7). Catalysed by diaminopimelate epimerase: dapF (CVAR_1607).
* meso-2,6-Diaminoheptanedioate => L-Lysine. meso-2,6-Diaminoheptanedioate <=> L-Lysine + CO2 (R00451, EC 4.1.1.20). Catalysed by diaminopimelate decarboxylase: lysA (CVAR_1841).
